L-proline degradation into L-glutamate in Sphingomonas sanxanigenens DSM 19645 = NX02

Class: Amino-acid degradation. Proteins placed by automatic annotation (unreviewed entries).

Sub-pathway: L-glutamate from L-proline
Step 2 of 2: L-glutamate gamma-semialdehyde dehydrogenase (EC 1.2.1.88); proline dehydrogenase (EC 1.5.5.2). Genes: NX02_27245 (W0AMX3)
  L-glutamate 5-semialdehyde + NAD(+) + H2O = L-glutamate + NADH + 2 H(+) [RHEA:30235]
  L-proline + a quinone = (S)-1-pyrroline-5-carboxylate + a quinol + H(+) [RHEA:23784]
